One subsystem of Corynebacterium-Pseudopelargi (paromita98/RECONSTRUCTION-OF-GENOME-SCALE-METABOLIC-MODEL), a genome-scale metabolic model of Corynebacterium pseudopelargi: 7 reactions and 1 gene.

- H2O + L-Cysteine → H+ + Pyruvate + NH3 + H2S in the cytosol. L-Cysteine hydrogen-sulfide-lyase (deaminating; pyruvate-forming) (EC 4.4.1.1, 4.2.1.15), encoded by NZ_CP033898_1_538592_539713. KEGG R00782; MetaNetX MNXR96994.
- H2O + L-Cystine ⇌ Pyruvate + NH3 + Thiocysteine in the cytosol. L-Cystine L-Cysteine-lyase (deaminating) (EC 4.4.1.1, 4.2.1.15), encoded by NZ_CP033898_1_538592_539713. KEGG R02408; MetaNetX MNXR96943.
- H2O + Cystathionine → Pyruvate + NH3 + Homocysteine in the cytosol. Cystathionine L-homocysteine-lyase (deaminating) (EC 4.4.1.13, 4.4.1.6, 4.4.1.8), no gene assigned.
- H2O + Selenocystathionine → Pyruvate + NH3 + Selenohomocysteine in the cytosol. Selenocystathionine L-homocysteine-lyase (deaminating) (EC 4.4.1.13, 4.4.1.6, 4.4.1.8), no gene assigned. KEGG R04941; MetaNetX MNXR104316.
- H2O + H+ + S-Alkyl-L-cysteine → Pyruvate + NH3 + Alkyl thiol in the cytosol. S-Alkyl-L-cysteine alkylthiol-lyase (deaminating) (EC 4.4.1.13, 4.4.1.6, 4.4.1.8), no gene assigned. KEGG R02953; MetaNetX MNXR107849.
- H2O + H+ + S-Aryl-L-cysteine → Pyruvate + NH3 + RSH in the cytosol. RS-CH2-CH(NH3+)COO- thiol-lyase (deaminating) (EC 4.4.1.13, 4.4.1.6, 4.4.1.8), no gene assigned. KEGG R03528; MetaNetX MNXR108231.
- H2O + (2R)-2-azaniumyl-4-{[(2R)-2-azaniumyl-2-carboxylatoethyl]sulfanyl}butanoate → Pyruvate + NH3 + Homocysteine in the cytosol. L-cystathionine L-homocysteine-lyase (deaminating; pyruvate-forming) (EC 4.4.1.13, 4.4.1.6, 4.4.1.8), no gene assigned.

Subsystem: S-(6-hydroxy-4-methylhexan-4-yl)-L-cysteinylglycine degradation